Organism: Oxalobacter formigenes OXCC13
Category: Metabolite Pathway / Metabolic
Propagated by homology from SMP0002067

## Description
This pathway demonstrates the degradation of extracellular putrescine in E.coli. Putrescine is imported by putrescine transporter (encoded by puuP gene). Putrescine is γ-glutamylated by activation of ATP which generates γ-glutamyl-putrescine, phosphate, and ADP. γ-glutamyl-putrescine is oxidized by gamma-glutamylputrescine oxidoreductase to form γ-glutamyl-γ-butyraldehyde, also produce ammonium and water. Gamma-glutamyl-gamma-aminobutyraldehyde dehydrogenase dehydrogenates γ-glutamyl-γ-butyraldehyde to γ-glutamyl-γ-aminobutyrate, which is then dehydrogenated into γ-Aminobutyric acid and L-Glutamic acid by γ-glutamyl-γ-aminobutyrate hydrolase.

## Proteins
Uncharacterized protein; Glutamine synthetase; Aminodeoxychorismate synthase; ALDEHYDE DEHYDROGENASE

## Genes in the diagram
OFBG_00357, modB, OFBG_00476, glnA, hpnE, pabB, OFBG_00055

## Compounds and other labels in the diagram
Adenosine diphosphate; Adenosine triphosphate; Ammonium; Hydrogen Ion; Hydrogen peroxide; L-Glutamic acid; Molybdenum; NADP; NADPH; Oxygen; Phosphate; Protein; Putrescine; Water; γ-Aminobutyric acid; γ-glutamyl-L-putrescine; γ-glutamyl-γ-aminobutyrate; γ-Glutamyl-γ-butyraldehyde

Pathway: Putrescine Degradation II (SMP0478807)